Pathway: Ether lipid metabolism - Oryctolagus cuniculus (rabbit)
KEGG pathway ocu00565
Organism: Oryctolagus cuniculus (rabbit) (Eukaryotes > Animals > Mammals > Lagomorpha)
Genes are placed on KEGG's reference pathway by orthology. The organism may not use every step.
Class: Metabolism > Lipid metabolism

[Sulfoglycolipids biosynthesis, ceramide/1-alkyl-2-acylglycerol => sulfatide/seminolipid (module M00067, complete in this genome)]
Step 1: N-Acylsphingosine => Galactosylceramide. UDP-alpha-D-galactose + N-Acylsphingosine <=> UDP + Galactosylceramide (R01500, EC 2.4.1.47). Catalysed by ceramide galactosyltransferase: UGT8 (100341450).
Step 2: Galactosylceramide => Sulfatide. 3'-Phosphoadenylyl sulfate + Galactosylceramide <=> Adenosine 3',5'-bisphosphate + Sulfatide (R04017, EC 2.8.2.11). Catalysed by galactosylceramide sulfotransferase: GAL3ST1 (103351708).
Step 3: New starting compound: 1-Alkyl-2-acylglycerol => Galactosyl-1-alkyl-2-acylglycerol. 1-Alkyl-2-acylglycerol + UDP-alpha-D-galactose <=> Galactosyl-1-alkyl-2-acylglycerol + UDP (R10804, EC 2.4.1.47). Catalysed by ceramide galactosyltransferase: UGT8.
Step 4: Galactosyl-1-alkyl-2-acylglycerol => Seminolipid. 3'-Phosphoadenylyl sulfate + Galactosyl-1-alkyl-2-acylglycerol <=> Adenosine 3',5'-bisphosphate + Seminolipid (R10805, EC 2.8.2.11). Catalysed by galactosylceramide sulfotransferase: GAL3ST1.

[Further reactions]
* 1-(1-Alkenyl)-sn-glycero-3-phosphocholine => sn-Glycero-3-phosphocholine. 1-(1-Alkenyl)-sn-glycero-3-phosphocholine + H2O <=> Aldehyde + sn-Glycero-3-phosphocholine (R02745, EC 3.3.2.2). Catalysed by alkenylglycerophosphocholine hydrolase: TMEM86B (100354255).
* sn-Glycero-3-phosphoethanolamine => 1-(1-Alkenyl)-sn-glycero-3-phosphoethanolamine. 1-(1-Alkenyl)-sn-glycero-3-phosphoethanolamine + H2O <=> Aldehyde + sn-Glycero-3-phosphoethanolamine (R03415, EC 3.3.2.2). Catalysed by alkenylglycerophosphocholine hydrolase: TMEM86B.
* 1-(1-Alkenyl)-sn-glycero-3-phosphoethanolamine => O-1-Alk-1-enyl-2-acyl-sn-glycero-3-phosphoethanolamine. Acyl-CoA + 1-(1-Alkenyl)-sn-glycero-3-phosphoethanolamine <=> CoA + O-1-Alk-1-enyl-2-acyl-sn-glycero-3-phosphoethanolamine (R04413, EC 2.3.1.121). Catalysed by lysophospholipid acyltransferase: LPCAT4 (108178277).
* O-1-Alk-1-enyl-2-acyl-sn-glycero-3-phosphoethanolamine => 1-(1-Alkenyl)-sn-glycero-3-phosphoethanolamine. O-1-Alk-1-enyl-2-acyl-sn-glycero-3-phosphoethanolamine + H2O <=> 1-(1-Alkenyl)-sn-glycero-3-phosphoethanolamine + Carboxylate (R07379, EC 3.1.1.4). Catalysed by secretory phospholipase A2: PLA2G12A (100358709), PLA2G12B (100340856), PLA2G3 (100338271), PLA2G1B (100347180), PLA2G2C (100342898), PLA2G2F (100343150), PLA2G2D (100343408), PLA2G5 (100343664), 100351425, 100343913, 100344421, PLA2G2E (100351928), 100344166, PLA2G10 (100341685), 100341937; phospholipase B1, membrane-associated: PLB1 (100009309); cytosolic phospholipase A2: PLA2G4B (100533118), PLA2G4F (100340517), PLA2G4D (100340775), PLA2G4E (100341033), PLA2G4A (100008748), PLA2G4C (100341237); calcium-independent phospholipase A2: PLA2G6 (100008961); HRAS-like suppressor 3: PLAAT3 (100343759), HRASLS2 (100344012).
* 1-(1-Alkenyl)-sn-glycero-3-phosphoethanolamine => 1-(1-Alkenyl)-sn-glycerol. 1-(1-Alkenyl)-sn-glycero-3-phosphoethanolamine + H2O <=> 1-(1-Alkenyl)-sn-glycerol + Ethanolamine phosphate (R07380, EC 3.1.4.-). Catalysed by ectonucleotide pyrophosphatase/phosphodiesterase family member 6: ENPP6 (100354004).
* 1-(1-Alkenyl)-sn-glycero-3-phosphoethanolamine => 1-(1-Alkenyl)-sn-glycero-3-phosphate. 1-(1-Alkenyl)-sn-glycero-3-phosphoethanolamine + H2O <=> 1-(1-Alkenyl)-sn-glycero-3-phosphate + Ethanolamine (R07388, EC 3.1.4.39). Catalysed by ectonucleotide pyrophosphatase/phosphodiesterase family member 2: ENPP2 (100348637); lysophospholipase D: GDPD3 (100348311), GDPD1 (100352793).
* O-1-Alk-1-enyl-2-acyl-sn-glycero-3-phosphoethanolamine <=> 1-Alkenyl-2-acylglycerol. O-1-Alk-1-enyl-2-acyl-sn-glycero-3-phosphoethanolamine + CMP <=> 1-Alkenyl-2-acylglycerol + CDP-ethanolamine (R07384, EC 2.7.8.1). Catalysed by ethanolaminephosphotransferase: SELENOI (100354509); choline/ethanolamine phosphotransferase: CEPT1 (100353363).
* O-1-Alk-1-enyl-2-acyl-sn-glycero-3-phosphoethanolamine => 2-Acyl-1-(1-alkenyl)-sn-glycero-3-phosphate. O-1-Alk-1-enyl-2-acyl-sn-glycero-3-phosphoethanolamine + H2O <=> 2-Acyl-1-(1-alkenyl)-sn-glycero-3-phosphate + Ethanolamine (R07385, EC 3.1.4.4). Catalysed by phospholipase D1/2: PLD1 (100339661), 103351480; phospholipase D3/4: PLD3 (100341396), family.
* 1-Alkyl-2-acetyl-sn-glycerol => 2-Acetyl-1-alkyl-sn-glycero-3-phosphocholine. CDP-choline + 1-Alkyl-2-acetyl-sn-glycerol <=> CMP + 2-Acetyl-1-alkyl-sn-glycero-3-phosphocholine (R04321, EC 2.7.8.2). Catalysed by diacylglycerol cholinephosphotransferase: CHPT1 (100353669); choline/ethanolamine phosphotransferase: CEPT1.
* 2-Acetyl-1-alkyl-sn-glycero-3-phosphocholine => 1-Organyl-2-lyso-sn-glycero-3-phosphocholine. 2-Acetyl-1-alkyl-sn-glycero-3-phosphocholine + H2O <=> 1-Organyl-2-lyso-sn-glycero-3-phosphocholine + Acetate (R04452, EC 3.1.1.47). Catalysed by platelet-activating factor acetylhydrolase: PLA2G7 (100340157), PAFAH2 (100338757); platelet-activating factor acetylhydrolase IB subunit alpha: PAFAH1B1 (100354130); platelet-activating factor acetylhydrolase IB subunit beta/gamma: PAFAH1B3 (100356244), PAFAH1B2 (100347625).
* 1-Organyl-2-lyso-sn-glycero-3-phosphocholine => 2-Acetyl-1-alkyl-sn-glycero-3-phosphocholine. Acetyl-CoA + 1-Organyl-2-lyso-sn-glycero-3-phosphocholine <=> CoA + 2-Acetyl-1-alkyl-sn-glycero-3-phosphocholine (R03437, EC 2.3.1.67). Catalysed by lysophosphatidylcholine acyltransferase / lyso-PAF acetyltransferase: LPCAT2 (100341001), LPCAT1 (103346634); lysophospholipid acyltransferase: LPCAT4.
* 1-Organyl-2-lyso-sn-glycero-3-phosphocholine => 1-Radyl-2-acyl-sn-glycero-3-phosphocholine. Acyl-CoA + 1-Organyl-2-lyso-sn-glycero-3-phosphocholine <=> CoA + 1-Radyl-2-acyl-sn-glycero-3-phosphocholine (R03438, EC 2.3.1.23). Catalysed by lysophosphatidylcholine acyltransferase / lyso-PAF acetyltransferase: LPCAT2, LPCAT1.
* 1-Radyl-2-acyl-sn-glycero-3-phosphocholine => 1-Organyl-2-lyso-sn-glycero-3-phosphocholine. 1-Radyl-2-acyl-sn-glycero-3-phosphocholine + H2O <=> 1-Organyl-2-lyso-sn-glycero-3-phosphocholine + Carboxylate (R07387, EC 3.1.1.4). Catalysed by secretory phospholipase A2: PLA2G12A, PLA2G12B, PLA2G3, PLA2G1B, PLA2G2C, PLA2G2F, PLA2G2D, PLA2G5, 100351425, 100343913, 100344421, PLA2G2E, 100344166, PLA2G10, 100341937; phospholipase B1, membrane-associated: PLB1; cytosolic phospholipase A2: PLA2G4B, PLA2G4F, PLA2G4D, PLA2G4E, PLA2G4A, PLA2G4C; calcium-independent phospholipase A2: PLA2G6; HRAS-like suppressor 3: PLAAT3, HRASLS2.
* 2-Acyl-1-alkyl-sn-glycero-3-phosphate => 1-Alkyl-2-acylglycerol. 2-Acyl-1-alkyl-sn-glycero-3-phosphate + H2O <=> 1-Alkyl-2-acylglycerol + Orthophosphate (R04162, EC 3.1.3.4). Catalysed by phospholipid phosphatase: PLPP1 (100008821), PLPP3 (100338249), PLPP2 (100351889).
* 1-Alkyl-2-acylglycerol => 1-Alkyl-2-acylglycerophosphoethanolamine. CDP-ethanolamine + 1-Alkyl-2-acylglycerol <=> CMP + 1-Alkyl-2-acylglycerophosphoethanolamine (R06364, EC 2.7.8.1). Catalysed by ethanolaminephosphotransferase: SELENOI; choline/ethanolamine phosphotransferase: CEPT1.
* 1-Alkyl-2-acylglycerophosphoethanolamine => O-1-Alk-1-enyl-2-acyl-sn-glycero-3-phosphoethanolamine. 1-Alkyl-2-acylglycerophosphoethanolamine + 2 Ferrocytochrome b5 + Oxygen + 2 H+ <=> O-1-Alk-1-enyl-2-acyl-sn-glycero-3-phosphoethanolamine + 2 Ferricytochrome b5 + 2 H2O (R04571, EC 1.14.19.77). Catalysed by plasmanylethanolamine desaturase: TMEM189 (103347491).
* 1-Alkyl-2-acylglycerol => 1-Radyl-2-acyl-sn-glycero-3-phosphocholine. 1-Alkyl-2-acylglycerol + CDP-choline <=> 1-Radyl-2-acyl-sn-glycero-3-phosphocholine + CMP (R07389, EC 2.7.8.2). Catalysed by diacylglycerol cholinephosphotransferase: CHPT1; choline/ethanolamine phosphotransferase: CEPT1.
* Acylglycerone phosphate => O-Alkylglycerone phosphate. Acylglycerone phosphate + Long-chain alcohol <=> O-Alkylglycerone phosphate + Long-chain acid anion (R04311, EC 2.5.1.26). Catalysed by alkyldihydroxyacetonephosphate synthase: AGPS (100353420).

[Other genes on the map]
* [EC:3.1.4.39]

[Modules complete in this genome]
* Sulfoglycolipids biosynthesis, ceramide/1-alkyl-2-acylglycerol => sulfatide/seminolipid (M00067)
